Isopentenyl diphosphate biosynthesis via DXP pathway in Desulfocapsa sulfexigens DSM 10523

Class: Isoprenoid biosynthesis. Proteins placed by automatic annotation (unreviewed entries).

Sub-pathway: isopentenyl diphosphate from 1-deoxy-D-xylulose 5-phosphate
Step 1 of 6: 1-deoxy-D-xylulose-5-phosphate reductoisomerase (EC 1.1.1.267). Genes: dxr (UWK_02082, M1PQF2)
  2-C-methyl-D-erythritol 4-phosphate + NADP(+) = 1-deoxy-D-xylulose 5-phosphate + NADPH + H(+) [RHEA:13717]
Step 3 of 6: 4-(cytidine 5'-diphospho)-2-C-methyl-D-erythritol kinase (EC 2.7.1.148). Genes: ispE (UWK_02494, M1PRR2)
  4-CDP-2-C-methyl-D-erythritol + ATP = 4-CDP-2-C-methyl-D-erythritol 2-phosphate + ADP + H(+) [RHEA:18437]
Step 4 of 6: 2-C-methyl-D-erythritol 2,4-cyclodiphosphate synthase (EC 4.6.1.12); 2-C-methyl-D-erythritol 4-phosphate cytidylyltransferase (EC 2.7.7.60). Genes: ispDF (UWK_01252, M1PDL0)
  4-CDP-2-C-methyl-D-erythritol 2-phosphate = 2-C-methyl-D-erythritol 2,4-cyclic diphosphate + CMP [RHEA:23864]
  2-C-methyl-D-erythritol 4-phosphate + CTP + H(+) = 4-CDP-2-C-methyl-D-erythritol + diphosphate [RHEA:13429]
Step 5 of 6: (E)-4-hydroxy-3-methylbut-2-enyl-diphosphate synthase (flavodoxin) (EC 1.17.7.3). Genes: ispG (UWK_02085, M1NG44)
  (2E)-4-hydroxy-3-methylbut-2-enyl diphosphate + oxidized [flavodoxin] + H2O + 2 H(+) = 2-C-methyl-D-erythritol 2,4-cyclic diphosphate + reduced [flavodoxin] [RHEA:43604]
Step 6 of 6: 4-hydroxy-3-methylbut-2-enyl diphosphate reductase (EC 1.17.7.4). Genes: ispH (UWK_03273, M1PJR7)
  isopentenyl diphosphate + 2 oxidized [2Fe-2S]-[ferredoxin] + H2O = (2E)-4-hydroxy-3-methylbut-2-enyl diphosphate + 2 reduced [2Fe-2S]-[ferredoxin] + 2 H(+) [RHEA:24488]
  dimethylallyl diphosphate + 2 oxidized [2Fe-2S]-[ferredoxin] + H2O = (2E)-4-hydroxy-3-methylbut-2-enyl diphosphate + 2 reduced [2Fe-2S]-[ferredoxin] + 2 H(+) [RHEA:24825]
